Pathway: Autoimmune thyroid disease - Phocoena sinus (vaquita)
KEGG pathway psiu05320
Organism: Phocoena sinus (vaquita) (Eukaryotes > Animals > Mammals > Artiodactyla)
Genes are placed on KEGG's reference pathway by orthology. The organism may not use every step.
Class: Human Diseases > Immune disease

[Interactions and regulation (reference wiring, genes placed by orthology)]
- Key: -> activation, -| inhibition, => induced expression, =| repressed expression, --- binding, -+- dissociation, ..> indirect effect, -/- lost interaction, ... state change.
- CD80/CD86 -> CD28
- FASLG -> FAS
- CD40LG -> CD40
- CD86 -> CD28

[Genes]
- TPO (116764397): thyroid peroxidase [K00431; EC 1.11.1.8]
- 116748601: LOW QUALITY PROTEIN: mast cell protease 3-like [K01353; EC 3.4.21.79]
- 116749064: granzyme B-like isoform X1 [K01353; EC 3.4.21.79]
- CD40 (116740845): tumor necrosis factor receptor superfamily member 5 isoform X1 [K03160]
- CD40LG (116748020): CD40 ligand [K03161]
- TSHR (116750018): thyrotropin receptor isoform X1 [K04249]
- FASLG (116739025): tumor necrosis factor ligand superfamily member 6 [K04389]
- FAS (116741753): tumor necrosis factor receptor superfamily member 6 isoform X1 [K04390]
- TSHB (116762615): thyrotropin subunit beta [K05251]
- CD80 (116753362): CD80 antigen [K05412]
- CD86 (116753510): T-lymphocyte activation antigen CD86 isoform X1 [K05413]
- 116755247: interferon alpha-1-like [K05414]
- 116755466: interferon alpha-1-like [K05414]
- 116755467: interferon alpha-1-like [K05414]
- 116756115: interferon alpha-1-like [K05414]
- IL5 (116751662): interleukin-5 [K05428]
- IL2 (116754231): interleukin-2 [K05429]
- IL4 (116751393): interleukin-4 [K05430]
- IL10 (116757459): interleukin-10 [K05443]
- CD28 (116757116): T-cell-specific surface glycoprotein CD28 [K06470]
- CTLA4 (116756618): cytotoxic T-lymphocyte-associated protein 4 [K06538]
- 116751775: H-2 class I histocompatibility antigen, Q10 alpha chain-like isoform X1 [K06751]
- 116761841: BOLA class I histocompatibility antigen, alpha chain BL3-7-like isoform X1 [K06751]
- 116761842: BOLA class I histocompatibility antigen, alpha chain BL3-7-like [K06751]
- 116762854: LOW QUALITY PROTEIN: BOLA class I histocompatibility antigen, alpha chain BL3-7-like [K06751]
- 116762318: boLa class II histocompatibility antigen, DQB*0101 beta chain [K06752]
- 116762319: HLA class II histocompatibility antigen, DQ alpha 2 chain [K06752]
- 116762320: DLA class II histocompatibility antigen, DR-1 beta chain [K06752]
- 116762321: DLA class II histocompatibility antigen, DR-1 beta chain-like isoform X1 [K06752]
- 116762322: HLA class II histocompatibility antigen, DR alpha chain [K06752]
- 116762323: HLA class II histocompatibility antigen, DM alpha chain isoform X1 [K06752]
- 116762693: HLA class II histocompatibility antigen, DO beta chain [K06752]
- 116762836: HLA class II histocompatibility antigen, DO alpha chain-like [K06752]
- 116762888: HLA class II histocompatibility antigen, DM beta chain isoform X1 [K06752]
- PRF1 (116742030): perforin-1 [K07818]
- CGA (116763528): glycoprotein hormones alpha chain [K08522]
- TG (116742292): thyroglobulin [K10809]
